Type III secretion system in Winogradskyella PG-2

Genome GCF_000828715.1 (Bacteroidota); 1 of 37 orthologous groups present.

- YopM, Type III secretion system effector YopM, contains leucine-rich repeats (COG4886): WPG_RS08370 (WP_045471254.1, 381 aa), WPG_RS10360 (WP_045472221.1, 283 aa)
Not found in this genome: FlgN (COG3418), MltE (COG0741), LcrH (COG6021), LcrQ (COG6030), SctA (COG6009), SctB (COG6010), SctD (COG6011), SctE (COG5613), SctF (COG6012), SctG (COG3126), SctI (COG6013), SctJ (COG4669), SctK (COG6014), SctL (COG1317), SctN (COG1157), SctO (COG6015), SctP (COG6016), SctQ (COG1886), SctR (COG4790), SctS (COG4794), SctT (COG4791), SctU (COG4792), SctV (COG4789), SctW (COG6017), SycN (COG6023), TyeA (COG6024), YlqH (COG2257), YopE (COG6025), YopH (COG5599), YopP (COG6026), YopR (COG6028), YopT (COG6029), YscB (COG6020), YscE (COG6019), YscG (COG6018), YscX (COG6022)
